Murein Recycling in Pasteurella multocida ATCC 43137
Subsystem of EMBL GEMs Pasteurella multocida ATCC 43137, a genome-scale metabolic model of Pasteurella multocida ATCC 43137. It holds 28 reactions and 26 genes.
The model file names no subsystems; reactions are grouped by the subsystem or pathway that their identifiers have in BiGG, VMH, KEGG or MetaCyc, so a group may be only a fragment of its pathway.

- L-alanine-L-glutamate + H2O => L-Alanine + L-Glutamate in the cytosol. L-alanyl-gamma-L-glutamate peptidase (EC 3.4.13.18), encoded by A6J57_RS05200 [WP_005757556_1].
- H2O + Two disacharide linked murein units, tripeptide crosslinked tetrapeptide (A2pm->D-ala) (middle of chain) => Two linked disacharide tetrapeptide and tripeptide murein units (uncrosslinked, middle of chain) in the periplasm. Murein D,D-endopeptidase (murein3px4p) (periplasm), encoded by mepA [WP_005721537_1] or WP_014326063.1.
- Two linked disacharide tetrapeptide and tripeptide murein units (uncrosslinked, middle of chain) => N-Acetyl-D-glucosamine(anhydrous)N-Acetylmuramyl-tripeptide + N-Acetyl-D-glucosamine(anhydrous)N-Acetylmuramyl-tetrapeptide in the periplasm. Murein lytic transglycosylase (murein4p3p) (periplasm), encoded by mltC [WP_005723912_1] or WP_014325853.1 or WP_014326324.1 or WP_014668258.1 or WP_016504222.1 or WP_016504673.1.
- N-Acetyl-D-glucosamine(anhydrous)N-Acetylmuramyl-tripeptide + H2O => L-alanine-D-glutamate-meso-2,6-diaminoheptanedioate + N-Acetyl-D-glucosamine(anhydrous)N-Acetylmuramic acid in the periplasm. N-Acetyl-D-glucosamine(anhydrous)N-Acetylmuramyl-tripeptide amidase (periplasm), encoded by WP_016504362.1.
- N-Acetyl-D-glucosamine(anhydrous)N-Acetylmuramic acid [periplasm] + H+ [periplasm] => N-Acetyl-D-glucosamine(anhydrous)N-Acetylmuramic acid [cytosol] + H+ [cytosol]. GlcNAc-anhMurNAc transport in via proton symport (periplasm), encoded by WP_014326187.1.
- N-Acetyl-D-glucosamine(anhydrous)N-Acetylmuramic acid + H2O => N-Acetyl-D-glucosamine + 1,6-anhydrous-N-Acetylmuramate in the cytosol. N-Acetyl-D-glucosamine(anhydrous)N-Acetylmuramyl beta -1,4-N-acetylglucosaminidase, encoded by WP_005722321.1.
- N-Acetyl-D-glucosamine + ATP => N-Acetyl-D-glucosamine 6-phosphate + ADP + H+ in the cytosol. N-acetylglucosamine kinase (EC 2.7.1.59), encoded by nagK [WP_005726560_1].
- 1,6-anhydrous-N-Acetylmuramate + ATP + H2O => N-acetylmuramate 6-phosphate + ADP + H+ in the cytosol. 1,6-anhydrous-N-Acetylmuramate kinase, encoded by WP_075266242.1.
- N-Acetyl-D-glucosamine(anhydrous)N-Acetylmuramyl-tripeptide [periplasm] + H+ [periplasm] => N-Acetyl-D-glucosamine(anhydrous)N-Acetylmuramyl-tripeptide [cytosol] + H+ [cytosol]. GlcNAc-anhMurNAc tripeptide transport in via proton symport (periplasm), encoded by WP_014326187.1.
- N-Acetyl-D-glucosamine(anhydrous)N-Acetylmuramyl-tripeptide + H2O => L-alanine-D-glutamate-meso-2,6-diaminoheptanedioate + N-Acetyl-D-glucosamine(anhydrous)N-Acetylmuramic acid in the cytosol. N-Acetyl-D-glucosamine(anhydrous)N-Acetylmuramyl-tripeptide amidase, encoded by WP_014326302.1.
- L-alanine-D-glutamate-meso-2,6-diaminoheptanedioate + ATP + UDP-N-acetylmuramate => ADP + H+ + Phosphate + UDP-N-acetylmuramoyl-L-alanyl-D-gamma-glutamyl-meso-2,6-diaminopimelate in the cytosol. UDP-N-acetylmuramate:L-alanyl-gamma-D-glutamyl-meso-diaminopimelate ligase, encoded by WP_014325812.1.
- N-Acetyl-D-glucosamine(anhydrous)N-Acetylmuramyl-tripeptide + H2O => N-Acetyl-D-glucosamine + 1,6-anhydrous-N-Acetylmuramyl-tripeptide in the cytosol. N-Acetyl-D-glucosamine(anhydrous)N-Acetylmuramyl-tripeptide beta -1,4-N-acetylglucosaminidase, encoded by WP_005722321.1.
- 1,6-anhydrous-N-Acetylmuramyl-tripeptide + H2O => L-alanine-D-glutamate-meso-2,6-diaminoheptanedioate + 1,6-anhydrous-N-Acetylmuramate in the cytosol. Anhydrous-N-Acetylmuramyl-tripeptide amidase, encoded by WP_014326302.1.
- N-Acetyl-D-glucosamine(anhydrous)N-Acetylmuramyl-tetrapeptide + H2O => L-alanine-D-glutamate-meso-2,6-diaminoheptanedioate-D-alanine + N-Acetyl-D-glucosamine(anhydrous)N-Acetylmuramic acid in the periplasm. N-Acetyl-D-glucosamine(anhydrous)N-Acetylmuramyl-tetrapeptide amidase (periplasm), encoded by WP_016504362.1.
- ATP [cytosol] + H2O [cytosol] + L-alanine-D-glutamate-meso-2,6-diaminoheptanedioate-D-alanine [periplasm] => L-alanine-D-glutamate-meso-2,6-diaminoheptanedioate-D-alanine [cytosol] + ADP [cytosol] + H+ [cytosol] + Phosphate [cytosol]. Tetrapeptide (LalaDgluMdapDala) transport via ABC system (periplasm), encoded by WP_005719387.1 and oppC [WP_005725001_1] and oppB [WP_005725003_1] and oppF [WP_005755531_1] and WP_005755533.1.
- L-alanine-D-glutamate-meso-2,6-diaminoheptanedioate-D-alanine + ATP + UDP-N-acetylmuramate => ADP + H+ + Phosphate + UDP-N-acetylmuramoyl-L-alanyl-D-gamma-glutamyl-meso-2,6-diaminopimelate-D-alanine in the cytosol. UDP-N-acetylmuramate:L-alanyl-gamma-D-glutamyl-meso-diaminopimelate-D-alanine ligase, encoded by WP_014325812.1.
- H2O + UDP-N-acetylmuramoyl-L-alanyl-D-gamma-glutamyl-meso-2,6-diaminopimelate-D-alanine => D-Alanine + UDP-N-acetylmuramoyl-L-alanyl-D-gamma-glutamyl-meso-2,6-diaminopimelate in the cytosol. UDP-N-acetylmuramoyl-L-alanyl-D-gamma-glutamyl-meso-2,6-diaminopimelate-D-alanine L,D-carboxypeptidase, no gene assigned.
- N-Acetyl-D-glucosamine(anhydrous)N-Acetylmuramyl-tetrapeptide [periplasm] + H+ [periplasm] => N-Acetyl-D-glucosamine(anhydrous)N-Acetylmuramyl-tetrapeptide [cytosol] + H+ [cytosol]. GlcNAc-anhMurNAc tetrapeptide transport in via proton symport (periplasm), encoded by WP_014326187.1.
- N-Acetyl-D-glucosamine(anhydrous)N-Acetylmuramyl-tetrapeptide + H2O => L-alanine-D-glutamate-meso-2,6-diaminoheptanedioate-D-alanine + N-Acetyl-D-glucosamine(anhydrous)N-Acetylmuramic acid in the cytosol. N-Acetyl-D-glucosamine(anhydrous)N-Acetylmuramyl-tetrapeptide amidase, encoded by WP_014326302.1.
- N-Acetyl-D-glucosamine(anhydrous)N-Acetylmuramyl-tetrapeptide + H2O => N-Acetyl-D-glucosamine + 1,6-anhydrous-N-Acetylmuramyl-tetrapeptide in the cytosol. N-Acetyl-D-glucosamine(anhydrous)N-Acetylmuramyl-tetrapeptide beta -1,4-N-acetylglucosaminidase, encoded by WP_005722321.1.
- 1,6-anhydrous-N-Acetylmuramyl-tetrapeptide + H2O => L-alanine-D-glutamate-meso-2,6-diaminoheptanedioate-D-alanine + 1,6-anhydrous-N-Acetylmuramate in the cytosol. Anhydrous-N-Acetylmuramyl-tetrapeptide amidase, encoded by WP_014326302.1.
- H2O + Two disacharide linked murein units, pentapeptide crosslinked tetrapeptide (A2pm->D-ala) (middle of chain) => Two linked disacharide pentapeptide and tetrapeptide murein units (uncrosslinked, middle of chain) in the periplasm. Murein D,D-endopeptidase (murein5px4p) (periplasm), encoded by mepA [WP_005721537_1] or WP_014326063.1.
- H2O + Three disacharide linked murein units (tetrapeptide crosslinked tetrapeptide (A2pm->D-ala) & tetrapeptide corsslinked tetrapeptide (A2pm->D-ala)) (middle of chain) => Three disacharide linked murein units (tetrapeptide crosslinked tetrapeptide (A2pm->D-ala), one uncrosslinked tetrapaptide) (middle of chain) in the periplasm. Murein D,D-endopeptidase (murein4px4px4p) (periplasm), encoded by mepA [WP_005721537_1] or WP_014326063.1.
- Three disacharide linked murein units (tetrapeptide crosslinked tetrapeptide (A2pm->D-ala), one uncrosslinked tetrapaptide) (middle of chain) => N-Acetyl-D-glucosamine(anhydrous)N-Acetylmuramyl-tetrapeptide + Two disacharide linked murein units, tetrapeptide corsslinked tetrapeptide (A2pm->D-ala) (middle of chain) in the periplasm. Murein lytic transglycosylase (murein4px4p4p) (periplasm), encoded by mltC [WP_005723912_1] or WP_014325853.1 or WP_014326324.1 or WP_014668258.1 or WP_016504222.1 or WP_016504673.1.
- H2O + Two disacharide linked murein units, tetrapeptide corsslinked tetrapeptide (A2pm->D-ala) (middle of chain) => Two linked disacharide tetrapeptide murein units (uncrosslinked, middle of chain) in the periplasm. Murein D,D-endopeptidase (murein4px4p) (periplasm), encoded by mepA [WP_005721537_1] or WP_014326063.1.
- Two linked disacharide tetrapeptide murein units (uncrosslinked, middle of chain) => 2 N-Acetyl-D-glucosamine(anhydrous)N-Acetylmuramyl-tetrapeptide in the periplasm. Murein lytic transglycosylase (murein4p4p) (periplasm), encoded by mltC [WP_005723912_1] or WP_014325853.1 or WP_014326324.1 or WP_014668258.1 or WP_016504222.1 or WP_016504673.1.
- H2O + Two disacharide linked murein units, pentapeptide corsslinked tripeptide (A2pm->A2pm) (middle of chain) => Two linked disacharide pentapeptide and tripeptide murein units (uncrosslinked, middle of chain) in the periplasm. Murein L,D-endopeptidase (murein5px3p) (periplasm), encoded by WP_005717567.1 or WP_014326041.1 or WP_014668439.1 or WP_016504629.1 or WP_038641888.1.
- Two linked disacharide tripeptide murein units (uncrosslinked, middle of chain) => 2 N-Acetyl-D-glucosamine(anhydrous)N-Acetylmuramyl-tripeptide in the periplasm. Murein lytic transglycosylase (murein3p3p) (periplasm), encoded by mltC [WP_005723912_1] or WP_014325853.1 or WP_014326324.1 or WP_014668258.1 or WP_016504222.1 or WP_016504673.1.

Genes: WP_005719387.1, oppC, oppB, oppF, WP_005755533.1, nagK, WP_014326302.1, WP_016504362.1, WP_005722321.1, WP_014326187.1, WP_075266242.1, A6J57_RS05200, mepA, WP_014326063.1, WP_005717567.1, WP_014326041.1, WP_014668439.1, WP_016504629.1, WP_038641888.1, mltC, WP_014325853.1, WP_014326324.1, WP_014668258.1, WP_016504222.1, WP_016504673.1, WP_014325812.1